A KEGG organism pathway
Organism: Aeromonas jandaei (Prokaryotes > Bacteria > other Gammaproteobacteria > Aeromonas)
Projected from a reference pathway through KEGG orthologs, so not all of it need apply to this organism.
Only part of this genome's gene assignments is listed here.

[Reaction sequence 1]
1) Phosphatidate => CDP-diacylglycerol. CTP + Phosphatidate <=> Diphosphate + CDP-diacylglycerol (R01799, EC 2.7.7.41). Catalysed by phosphatidate cytidylyltransferase: I6H43_05330.
2) CDP-diacylglycerol => Phosphatidylserine. CDP-diacylglycerol + L-Serine <=> CMP + Phosphatidylserine (R01800, EC 2.7.8.8). Catalysed by CDP-diacylglycerol---serine O-phosphatidyltransferase: pssA (I6H43_11535).
3) Phosphatidylserine => Phosphatidylethanolamine. Phosphatidylserine <=> Phosphatidylethanolamine + CO2 (R02055, EC 4.1.1.65). Catalysed by phosphatidylserine decarboxylase: psd (I6H43_06350), I6H43_09625.

[Further reactions]
- 1,2-Diacyl-sn-glycerol => Phosphatidate. ATP + 1,2-Diacyl-sn-glycerol <=> ADP + Phosphatidate (R02240, EC 2.7.1.107). Catalysed by diacylglycerol kinase (ATP): I6H43_18765, I6H43_19930.
- sn-Glycero-3-phosphocholine => sn-Glycerol 3-phosphate + Choline. sn-Glycero-3-phosphocholine + H2O <=> Choline + sn-Glycerol 3-phosphate (R01030, EC 3.1.4.46). Catalysed by glycerophosphoryl diester phosphodiesterase: I6H43_16055, glpQ (I6H43_19035).
- sn-Glycerol 3-phosphate <=> Glycerone phosphate. sn-Glycerol 3-phosphate + NAD+ <=> Glycerone phosphate + NADH + H+ (R00842, EC 1.1.1.94). Catalysed by glycerol-3-phosphate dehydrogenase (NAD(P)+): gpsA (I6H43_11600).
- 1-Acyl-sn-glycerol 3-phosphate => Phosphatidate. Phosphatidate + CoA <=> 1-Acyl-sn-glycerol 3-phosphate + Acyl-CoA (R02241, EC 2.3.1.51). Catalysed by 1-acyl-sn-glycerol-3-phosphate acyltransferase: I6H43_13635.
- sn-Glycerol 3-phosphate <=> Glycerone phosphate. sn-Glycerol 3-phosphate + NADP+ <=> Glycerone phosphate + NADPH + H+ (R00844, EC 1.1.1.94). Catalysed by glycerol-3-phosphate dehydrogenase (NAD(P)+): gpsA.
- sn-Glycerol 3-phosphate <=> Glycerone phosphate. sn-Glycerol 3-phosphate + FAD <=> Glycerone phosphate + FADH2 (R00848, EC 1.1.5.3). Catalysed by glycerol-3-phosphate dehydrogenase: glpA (I6H43_01185), glpD (I6H43_19030); glycerol-3-phosphate dehydrogenase subunit B: glpB (I6H43_01190); glycerol-3-phosphate dehydrogenase subunit C: glpC (I6H43_01195).
- sn-Glycerol 3-phosphate => 1-Acyl-sn-glycerol 3-phosphate. sn-Glycerol 3-phosphate + Acyl-CoA <=> 1-Acyl-sn-glycerol 3-phosphate + CoA (R00851, EC 2.3.1.15). Catalysed by glycerol-3-phosphate O-acyltransferase: plsB (I6H43_09045).
- sn-Glycerol 3-phosphate => 1-Acyl-sn-glycerol 3-phosphate. Acyl phosphate + sn-Glycerol 3-phosphate <=> 1-Acyl-sn-glycerol 3-phosphate + Orthophosphate (R12241, EC 2.3.1.275). Catalysed by acyl phosphate:glycerol-3-phosphate acyltransferase: plsY (I6H43_12880).
- sn-Glycero-3-phosphoethanolamine => Ethanolamine + sn-Glycerol 3-phosphate. sn-Glycero-3-phosphoethanolamine + H2O <=> Ethanolamine + sn-Glycerol 3-phosphate (R01470, EC 3.1.4.46). Catalysed by glycerophosphoryl diester phosphodiesterase: I6H43_16055, glpQ.
- CDP-diacylglycerol => Phosphatidylglycerophosphate. CDP-diacylglycerol + sn-Glycerol 3-phosphate <=> CMP + Phosphatidylglycerophosphate (R01801, EC 2.7.8.5). Catalysed by CDP-diacylglycerol---glycerol-3-phosphate 3-phosphatidyltransferase: pgsA (I6H43_19110).
- Phosphatidylglycerophosphate => Phosphatidylglycerol. Phosphatidylglycerophosphate + H2O <=> Phosphatidylglycerol + Orthophosphate (R02029, EC 3.1.3.27). Catalysed by phosphatidylglycerophosphatase A: I6H43_05975; phosphatidylglycerophosphatase B: I6H43_02000; phosphatidylglycerophosphatase C: I6H43_02110.
- Phosphatidylglycerol => Cardiolipin. 2 Phosphatidylglycerol <=> Cardiolipin + Glycerol (R07390, EC 2.7.8.-). Catalysed by cardiolipin synthase A/B: cls (I6H43_18190).

[Other genes on the map]
- I6H43_10840: alpha/beta fold hydrolase [K01048; EC 3.1.1.5]

This pathway is Glycerophospholipid metabolism - Aeromonas jandaei.
KEGG pathway ajd00564
Class: Metabolism > Lipid metabolism

[Modules complete in this genome]
- Phosphatidylethanolamine (PE) biosynthesis, PA => PS => PE (M00093)
